Peptidoglycan biosynthesis - Enterococcus gallinarum
KEGG pathway ega00550
Organism: Enterococcus gallinarum (Prokaryotes > Bacteria > Bacilli > Enterococcus)
The steps and any description are KEGG's general ones. This genome's genes are matched to them by orthology.
Class: Metabolism > Glycan biosynthesis and metabolism

Peptidoglycan is a macromolecule made of long aminosugar strands cross-linked by short peptides. It forms the cell wall in bacteria surrounding the cytoplasmic membrane. The glycan strands are typically comprised of repeating N-acetylglucosamine (GlcNAc) and N-acetylmuramic acid (MurNAc) disaccharides. Each MurNAc is linked to a peptide of three to five amino acid residues. Disaccharide subunits are first assembled on the cytoplasmic side of the bacterial membrane on a polyisoprenoid anchor (lipid I and II). Polymerization of disaccharide subunits by transglycosylases and cross-linking of glycan strands by transpeptidases occur on the other side of the membrane. Bacterial cell wall biosynthesis inhibitors form a major class of antibiotics.

Reactions:
* UDP-N-acetyl-alpha-D-glucosamine => UDP-N-acetyl-3-(1-carboxyvinyl)-D-glucosamine. Phosphoenolpyruvate + UDP-N-acetyl-alpha-D-glucosamine <=> UDP-N-acetyl-3-(1-carboxyvinyl)-D-glucosamine + Orthophosphate (R00660, EC 2.5.1.7). Catalysed by UDP-N-acetylglucosamine 1-carboxyvinyltransferase: murA (AL523_00290), AL523_01595.
* UDP-N-acetyl-3-(1-carboxyvinyl)-D-glucosamine => UDP-N-acetylmuramate. UDP-N-acetylmuramate + NAD+ <=> UDP-N-acetyl-3-(1-carboxyvinyl)-D-glucosamine + NADH + H+ (R03191, EC 1.3.1.98). Catalysed by UDP-N-acetylmuramate dehydrogenase: murB (AL523_00990).
* UDP-N-acetylmuramate => UDP-N-acetylmuramoyl-L-alanine. ATP + UDP-N-acetylmuramate + L-Alanine <=> ADP + Orthophosphate + UDP-N-acetylmuramoyl-L-alanine (R03193, EC 6.3.2.8). Catalysed by UDP-N-acetylmuramate--alanine ligase: AL523_14175.
* UDP-N-acetylmuramoyl-L-alanine => UDP-N-acetylmuramoyl-L-alanyl-D-glutamate. ATP + UDP-N-acetylmuramoyl-L-alanine + D-Glutamate <=> ADP + Orthophosphate + UDP-N-acetylmuramoyl-L-alanyl-D-glutamate (R02783, EC 6.3.2.9). Catalysed by UDP-N-acetylmuramoylalanine--D-glutamate ligase: AL523_09380.
* UDP-N-acetylmuramoyl-L-alanyl-gamma-D-glutamyl-L-lysine + D-Alanyl-D-alanine => UDPMurNAc(oyl-L-Ala-D-gamma-Glu-L-Lys-D-Ala-D-Ala). ATP + UDP-N-acetylmuramoyl-L-alanyl-gamma-D-glutamyl-L-lysine + D-Alanyl-D-alanine <=> ADP + Orthophosphate + UDPMurNAc(oyl-L-Ala-D-gamma-Glu-L-Lys-D-Ala-D-Ala) (R04573, EC 6.3.2.10). Catalysed by UDP-N-acetylmuramoyl-tripeptide--D-alanyl-D-alanine ligase: AL523_02640.
* UDPMurNAc(oyl-L-Ala-D-gamma-Glu-L-Lys-D-Ala-D-Ala) + di-trans,poly-cis-Undecaprenyl phosphate => MurAc(oyl-L-Ala-D-gamma-Glu-L-Lys-D-Ala-D-Ala)-diphospho-undecaprenol. UDPMurNAc(oyl-L-Ala-D-gamma-Glu-L-Lys-D-Ala-D-Ala) + di-trans,poly-cis-Undecaprenyl phosphate <=> UMP + MurAc(oyl-L-Ala-D-gamma-Glu-L-Lys-D-Ala-D-Ala)-diphospho-undecaprenol (R05629, EC 2.7.8.13). Catalysed by phospho-N-acetylmuramoyl-pentapeptide-transferase: AL523_09375.
* MurAc(oyl-L-Ala-D-gamma-Glu-L-Lys-D-Ala-D-Ala)-diphospho-undecaprenol => Undecaprenyl-diphospho-N-acetylmuramoyl-(N-acetylglucosamine)-L-alanyl-gamma-D-glutamyl-L-lysyl-D-alanyl-D-alanine. MurAc(oyl-L-Ala-D-gamma-Glu-L-Lys-D-Ala-D-Ala)-diphospho-undecaprenol + UDP-N-acetyl-alpha-D-glucosamine <=> Undecaprenyl-diphospho-N-acetylmuramoyl-(N-acetylglucosamine)-L-alanyl-gamma-D-glutamyl-L-lysyl-D-alanyl-D-alanine + UDP (R05662, EC 2.4.1.227). Catalysed by UDP-N-acetylglucosamine--N-acetylmuramyl-(pentapeptide) pyrophosphoryl-undecaprenol N-acetylglucosamine transferase: murG (AL523_09385).
* Undecaprenyl-diphospho-N-acetylmuramoyl-(N-acetylglucosamine)-L-alanyl-gamma-D-glutamyl-L-lysyl-D-alanyl-D-alanine => Undecaprenyl-diphospho-N-acetylmuramoyl-(N-acetylglucosamine)-L-alanyl-D-isoglutaminyl-L-lysyl-D-alanyl-D-alanine. ATP + Undecaprenyl-diphospho-N-acetylmuramoyl-(N-acetylglucosamine)-L-alanyl-gamma-D-glutamyl-L-lysyl-D-alanyl-D-alanine + Ammonia <=> ADP + Orthophosphate + Undecaprenyl-diphospho-N-acetylmuramoyl-(N-acetylglucosamine)-L-alanyl-D-isoglutaminyl-L-lysyl-D-alanyl-D-alanine (R05030, EC 6.3.5.13). Catalysed by lipid II isoglutaminyl synthase (glutamine-hydrolysing): AL523_02890; lipid II isoglutaminyl synthase (glutamine-hydrolysing): AL523_02885.
* UDP-N-acetylmuramoyl-L-alanyl-D-glutamate => UDP-N-acetylmuramoyl-L-alanyl-gamma-D-glutamyl-meso-2,6-diaminopimelate. ATP + UDP-N-acetylmuramoyl-L-alanyl-D-glutamate + meso-2,6-Diaminoheptanedioate <=> ADP + Orthophosphate + UDP-N-acetylmuramoyl-L-alanyl-gamma-D-glutamyl-meso-2,6-diaminopimelate (R02788, EC 6.3.2.13). Catalysed by UDP-N-acetylmuramoyl-L-alanyl-D-glutamate--2,6-diaminopimelate ligase: AL523_03305.
* UDP-N-acetylmuramoyl-L-alanyl-gamma-D-glutamyl-meso-2,6-diaminopimelate + D-Alanyl-D-alanine => UDP-N-acetylmuramoyl-L-alanyl-D-glutamyl-6-carboxy-L-lysyl-D-alanyl-D-alanine. ATP + UDP-N-acetylmuramoyl-L-alanyl-gamma-D-glutamyl-meso-2,6-diaminopimelate + D-Alanyl-D-alanine <=> ADP + Orthophosphate + UDP-N-acetylmuramoyl-L-alanyl-D-glutamyl-6-carboxy-L-lysyl-D-alanyl-D-alanine (R04617, EC 6.3.2.10). Catalysed by UDP-N-acetylmuramoyl-tripeptide--D-alanyl-D-alanine ligase: AL523_02640.
* UDP-N-acetylmuramoyl-L-alanyl-D-glutamyl-6-carboxy-L-lysyl-D-alanyl-D-alanine + di-trans,poly-cis-Undecaprenyl phosphate => Undecaprenyl-diphospho-N-acetylmuramoyl-L-alanyl-D-glutamyl-meso-2,6-diaminopimeloyl-D-alanyl-D-alanine. UDP-N-acetylmuramoyl-L-alanyl-D-glutamyl-6-carboxy-L-lysyl-D-alanyl-D-alanine + di-trans,poly-cis-Undecaprenyl phosphate <=> UMP + Undecaprenyl-diphospho-N-acetylmuramoyl-L-alanyl-D-glutamyl-meso-2,6-diaminopimeloyl-D-alanyl-D-alanine (R05630, EC 2.7.8.13). Catalysed by phospho-N-acetylmuramoyl-pentapeptide-transferase: AL523_09375.
* Undecaprenyl-diphospho-N-acetylmuramoyl-L-alanyl-D-glutamyl-meso-2,6-diaminopimeloyl-D-alanyl-D-alanine => Undecaprenyl-diphospho-N-acetylmuramoyl-(N-acetylglucosamine)-L-alanyl-D-glutamyl-meso-2,6-diaminopimeloyl-D-alanyl-D-alanine. Undecaprenyl-diphospho-N-acetylmuramoyl-L-alanyl-D-glutamyl-meso-2,6-diaminopimeloyl-D-alanyl-D-alanine + UDP-N-acetyl-alpha-D-glucosamine <=> Undecaprenyl-diphospho-N-acetylmuramoyl-(N-acetylglucosamine)-L-alanyl-D-glutamyl-meso-2,6-diaminopimeloyl-D-alanyl-D-alanine + UDP (R05032, EC 2.4.1.227). Catalysed by UDP-N-acetylglucosamine--N-acetylmuramyl-(pentapeptide) pyrophosphoryl-undecaprenol N-acetylglucosamine transferase: murG.
* UDP-N-acetyl-3-(1-carboxyvinyl)-D-glucosamine => UDP-N-acetylmuramate. UDP-N-acetylmuramate + NADP+ <=> UDP-N-acetyl-3-(1-carboxyvinyl)-D-glucosamine + NADPH + H+ (R03192, EC 1.3.1.98). Catalysed by UDP-N-acetylmuramate dehydrogenase: murB.
* D-Alanine <=> D-Alanyl-D-alanine. ATP + 2 D-Alanine <=> ADP + Orthophosphate + D-Alanyl-D-alanine (R01150, EC 6.3.2.4). Catalysed by D-alanine-D-alanine ligase: AL523_02645.
* di-trans,poly-cis-Undecaprenol => di-trans,poly-cis-Undecaprenyl phosphate. ATP + di-trans,poly-cis-Undecaprenol <=> ADP + di-trans,poly-cis-Undecaprenyl phosphate (R05626, EC 2.7.1.66). Catalysed by undecaprenol kinase: AL523_14890.
* trans,trans-Farnesyl diphosphate => di-trans,poly-cis-Undecaprenyl diphosphate. trans,trans-Farnesyl diphosphate + 8 Isopentenyl diphosphate <=> di-trans,poly-cis-Undecaprenyl diphosphate + 8 Diphosphate (R06447, EC 2.5.1.31). Catalysed by undecaprenyl diphosphate synthase: AL523_10480.
* di-trans,poly-cis-Undecaprenyl diphosphate => di-trans,poly-cis-Undecaprenyl phosphate. di-trans,poly-cis-Undecaprenyl diphosphate + H2O <=> di-trans,poly-cis-Undecaprenyl phosphate + Orthophosphate (R05627, EC 3.6.1.27). Catalysed by undecaprenyl-diphosphatase: AL523_12355; undecaprenyl-diphosphatase: AL523_03330.

Other genes on the map:
* AL523_13375: penicillin-binding protein [K05366; EC 2.4.99.28, 3.4.16.4]
* AL523_03280: penicillin-binding protein [K12555; EC 2.4.99.28, 3.4.16.4]
* AL523_11880: penicillin-binding transpeptidase domain-containing protein [K18149]
* AL523_10540: D-alanyl-D-alanine carboxypeptidase [K07258; EC 3.4.16.4]
* AL523_11840: D-alanyl-D-alanine carboxypeptidase family protein [K07260; EC 3.4.17.14]
* vanXY (AL523_09460): D,D-carboxypeptidase/D,D-dipeptidase VanXY [K18866; EC 3.4.13.22, 3.4.17.14]
* AL523_15100: penicillin-binding protein [K03693]
* AL523_10845: penicillin-binding protein 2 [K00687]
* AL523_12295: penicillin-binding protein 2 [K12556]
* AL523_09370: PASTA domain-containing protein [K12556]

Compounds on the reference map, across all species:
UDP-N-acetyl-alpha-D-glucosamine; D-Alanine; trans,trans-Farnesyl diphosphate; UDP-N-acetylmuramoyl-L-alanyl-D-glutamate; D-Alanyl-D-alanine; UDP-N-acetylmuramate; UDP-N-acetylmuramoyl-L-alanine; di-trans,poly-cis-Undecaprenyl diphosphate; UDP-N-acetyl-3-(1-carboxyvinyl)-D-glucosamine; UDPMurNAc(oyl-L-Ala-D-gamma-Glu-L-Lys-D-Ala-D-Ala); MurAc(oyl-L-Ala-D-gamma-Glu-L-Lys-D-Ala-D-Ala)-diphospho-undecaprenol; UDP-N-acetylmuramoyl-L-alanyl-gamma-D-glutamyl-meso-2,6-diaminopimelate; UDP-N-acetylmuramoyl-L-alanyl-D-glutamyl-6-carboxy-L-lysyl-D-alanyl-D-alanine; UDP-N-acetylmuramoyl-L-alanyl-gamma-D-glutamyl-L-lysine; Undecaprenyl-diphospho-N-acetylmuramoyl-(N-acetylglucosamine)-L-alanyl-gamma-D-glutamyl-L-lysyl-D-alanyl-D-alanine; Undecaprenyl-diphospho-N-acetylmuramoyl-(N-acetylglucosamine)-L-alanyl-D-isoglutaminyl-L-lysyl-D-alanyl-D-alanine; Undecaprenyl-diphospho-N-acetylmuramoyl-(N-acetylglucosamine)-L-alanyl-D-isoglutaminyl-L-lysyl-(glycyl)5-D-alanyl-D-alanine; Crosslinked peptidoglycan; Undecaprenyl-diphospho-N-acetylmuramoyl-L-alanyl-D-glutamyl-meso-2,6-diaminopimeloyl-D-alanyl-D-alanine; Undecaprenyl-diphospho-N-acetylmuramoyl-(N-acetylglucosamine)-L-alanyl-D-glutamyl-meso-2,6-diaminopimeloyl-D-alanyl-D-alanine; Undecaprenyl-diphospho-N-acetylmuramoyl-(N-acetylglucosamine)-L-alanyl-D-isoglutaminyl-L-lysyl-(glycyl)-D-alanyl-D-alanine; Undecaprenyl-diphospho-N-acetylmuramoyl-(N-acetylglucosamine)-L-alanyl-D-isoglutaminyl-L-lysyl-(glycyl)3-D-alanyl-D-alanine; Undecaprenyl-diphospho-N-acetylmuramoyl-(N-acetylglucosamine)-L-alanyl-gamma-D-glutamyl-L-lysyl-(L-alanyl-L-alanyl)-D-alanyl-D-alanine; Undecaprenyl-diphospho-N-acetylmuramoyl-(N-acetylglucosamine)-L-alanyl-gamma-D-glutamyl-L-lysyl-(L-alanyl)-D-alanyl-D-alanine; di-trans,poly-cis-Undecaprenyl phosphate; di-trans,poly-cis-Undecaprenol; UDP-N-acetyl-alpha-D-muramoyl-L-alanyl-L-glutamate

Related pathways:
* D-Amino acid metabolism; Amino sugar and nucleotide sugar metabolism; Terpenoid backbone biosynthesis
